Pathway: Lipopolysaccharide biosynthesis - Acidovorax ebreus
KEGG pathway dia00540
Organism: Acidovorax ebreus (Prokaryotes > Bacteria > Betaproteobacteria > Diaphorobacter)
Genes are placed on KEGG's reference pathway by orthology. The organism may not use every step.
Class: Metabolism > Glycan biosynthesis and metabolism

Lipopolysaccharide (LPS) is the major component of the outer membrane of Gram-negative bacteria consisting of three domains: a hydrophobic anchor called lipid A, a non-repeating core oligosaccharide (OS) and a repetitive glycan polymer called O-antigen or O-polysaccharide (O-PS). The enzymes for the biosynthesis of lipid A are well conserved among Gram-negative bacterial species. The core OS connecting lipid A with O-antigen is divided into inner and outer parts. Five core types, K-12 and R1-R4, are identified in Escherichia coli, with the common inner part composed of Kdo (ketodeoxyoctulosonic acid) and Hep (heptose) residues and the outer part made of various sugar residues. O-antigen is the most variable part used for serotyping of pathogenic Escherichia coli, where about 170 types are known. All three domains are involved in toxicity, pathogenicity, antimicrobial resistance and other activities.

KDO2-lipid A biosynthesis, Raetz pathway, LpxL-LpxM type (module M00060, partly present)
1. UDP-N-acetyl-alpha-D-glucosamine => UDP-3-O-(3-hydroxytetradecanoyl)-N-acetylglucosamine. (3R)-3-Hydroxytetradecanoyl-[acyl-carrier protein] + UDP-N-acetyl-alpha-D-glucosamine <=> Acyl-carrier protein + UDP-3-O-(3-hydroxytetradecanoyl)-N-acetylglucosamine (R04567, EC 2.3.1.129). Catalysed by UDP-N-acetylglucosamine acyltransferase: Dtpsy_1235.
2. UDP-3-O-(3-hydroxytetradecanoyl)-N-acetylglucosamine => UDP-3-O-(3-hydroxytetradecanoyl)-D-glucosamine. UDP-3-O-(3-hydroxytetradecanoyl)-N-acetylglucosamine + H2O <=> UDP-3-O-(3-hydroxytetradecanoyl)-D-glucosamine + Acetate (R04587, EC 3.5.1.108). Catalysed by UDP-3-O-[3-hydroxymyristoyl] N-acetylglucosamine deacetylase: Dtpsy_2973.
3. UDP-3-O-(3-hydroxytetradecanoyl)-D-glucosamine => UDP-2,3-bis(3-hydroxytetradecanoyl)glucosamine. UDP-3-O-(3-hydroxytetradecanoyl)-D-glucosamine + (3R)-3-Hydroxytetradecanoyl-[acyl-carrier protein] <=> UDP-2,3-bis(3-hydroxytetradecanoyl)glucosamine + Acyl-carrier protein (R04550, EC 2.3.1.191). Catalysed by UDP-3-O-[3-hydroxymyristoyl] glucosamine N-acyltransferase: Dtpsy_1233.
4. UDP-2,3-bis(3-hydroxytetradecanoyl)glucosamine => Lipid X. UDP-2,3-bis(3-hydroxytetradecanoyl)glucosamine + H2O <=> UMP + Lipid X (R04549, EC 3.6.1.54). Catalysed by UDP-2,3-diacylglucosamine hydrolase: Dtpsy_2095.
5. UDP-2,3-bis(3-hydroxytetradecanoyl)glucosamine + Lipid X => Lipid A disaccharide. UDP-2,3-bis(3-hydroxytetradecanoyl)glucosamine + Lipid X <=> UDP + Lipid A disaccharide (R04606, EC 2.4.1.182). Catalysed by lipid-A-disaccharide synthase: Dtpsy_1236.
6. Lipid A disaccharide => 2,3,2'3'-Tetrakis(3-hydroxytetradecanoyl)-D-glucosaminyl-1,6-beta-D-glucosamine 1,4'-bisphosphate. ATP + Lipid A disaccharide <=> ADP + 2,3,2'3'-Tetrakis(3-hydroxytetradecanoyl)-D-glucosaminyl-1,6-beta-D-glucosamine 1,4'-bisphosphate (R04657, EC 2.7.1.130). Catalysed by tetraacyldisaccharide 4'-kinase: Dtpsy_1554.
7. 2,3,2'3'-Tetrakis(3-hydroxytetradecanoyl)-D-glucosaminyl-1,6-beta-D-glucosamine 1,4'-bisphosphate => 3-Deoxy-D-manno-octulosonyl-lipid IV(A). 2,3,2'3'-Tetrakis(3-hydroxytetradecanoyl)-D-glucosaminyl-1,6-beta-D-glucosamine 1,4'-bisphosphate + CMP-3-deoxy-D-manno-octulosonate <=> 3-Deoxy-D-manno-octulosonyl-lipid IV(A) + CMP (R04658, EC 2.4.99.12). Catalysed by 3-deoxy-D-manno-octulosonic-acid transferase: Dtpsy_1831.
8. 3-Deoxy-D-manno-octulosonyl-lipid IV(A) => KDO2-lipid IVA. 3-Deoxy-D-manno-octulosonyl-lipid IV(A) + CMP-3-deoxy-D-manno-octulosonate <=> KDO2-lipid IVA + CMP (R05074, EC 2.4.99.13). Catalysed by 3-deoxy-D-manno-octulosonic-acid transferase: Dtpsy_1831.
9. KDO2-lipid IVA => Lauroyl-KDO2-lipid IV(A). Dodecanoyl-[acyl-carrier protein] + KDO2-lipid IVA <=> Lauroyl-KDO2-lipid IV(A) + Acyl-carrier protein (R05146, EC 2.3.1.241). Catalysed by Kdo2-lipid IVA lauroyltransferase/acyltransferase: Dtpsy_0684, Dtpsy_0685.
10. Lauroyl-KDO2-lipid IV(A) => KDO2-lipid A. Reaction R05075. No gene is listed for this step.

Further reactions
* 1-Dephospho-KDO2-lipid A => 1-PEtN-KDO2-lipid A. Phosphatidylethanolamine + 1-Dephospho-KDO2-lipid A <=> Diacylglycerol + 1-PEtN-KDO2-lipid A (R12202, EC 2.7.8.43). Catalysed by lipid A ethanolaminephosphotransferase: Dtpsy_2213, Dtpsy_1756.
* 4'-Dephosphorylated 1-PEtN-KDO-lipid A => H. pylori KDO-lipid A. 4'-Dephosphorylated 1-PEtN-KDO-lipid A + H2O <=> H. pylori KDO-lipid A + (R)-3-(Tetradecanoyloxy)hexadecanoic acid (R12204, EC 3.1.1.-). Catalysed by lipid A 3-O-deacylase: Dtpsy_1297.
* Lipid IVB => Deacyl-lipid IVB. Lipid IVB + H2O <=> Deacyl-lipid IVB + (R)-3-Hydroxymyristic acid (R12198, EC 3.1.1.-). Catalysed by lipid A 3-O-deacylase: Dtpsy_0024.
* 2,3,2'3'-Tetrakis(3-hydroxytetradecanoyl)-D-glucosaminyl-1,6-beta-D-glucosamine 1,4'-bisphosphate => Deacyl-lipid IVA. 2,3,2'3'-Tetrakis(3-hydroxytetradecanoyl)-D-glucosaminyl-1,6-beta-D-glucosamine 1,4'-bisphosphate + H2O <=> Deacyl-lipid IVA + (R)-3-Hydroxymyristic acid (R12199, EC 3.1.1.-). Catalysed by lipid A 3-O-deacylase: Dtpsy_0024.
* KDO2-lipid A => KDO2-lipid A 1-(2-aminoethyl diphosphate). Phosphatidylethanolamine + KDO2-lipid A <=> Diacylglycerol + KDO2-lipid A 1-(2-aminoethyl diphosphate) (R11555, EC 2.7.8.43). Catalysed by lipid A ethanolaminephosphotransferase: Dtpsy_2213, Dtpsy_1756.
* KDO2-lipid A 1-(2-aminoethyl diphosphate) => KDO2-lipid A 1,4'-bis(2-aminoethyl diphosphate). Phosphatidylethanolamine + KDO2-lipid A 1-(2-aminoethyl diphosphate) <=> Diacylglycerol + KDO2-lipid A 1,4'-bis(2-aminoethyl diphosphate) (R11557, EC 2.7.8.43). Catalysed by lipid A ethanolaminephosphotransferase: Dtpsy_2213, Dtpsy_1756.
* KDO2-lipid A => 3'-O-Deacylated KDO2-lipid A. KDO2-lipid A + H2O <=> 3'-O-Deacylated KDO2-lipid A + (R)-3-(Tetradecanoyloxy)tetradecanoic acid (R12196, EC 3.1.1.-). Catalysed by lipid A 3-O-deacylase: Dtpsy_1297.
* D-Arabinose 5-phosphate => 3-Deoxy-D-manno-octulosonate 8-phosphate. 3-Deoxy-D-manno-octulosonate 8-phosphate + Orthophosphate <=> Phosphoenolpyruvate + D-Arabinose 5-phosphate + H2O (R03254, EC 2.5.1.55). Catalysed by 2-dehydro-3-deoxyphosphooctonate aldolase (KDO 8-P synthase): Dtpsy_0914.
* 3-Deoxy-D-manno-octulosonate 8-phosphate => 3-Deoxy-D-manno-octulosonate. 3-Deoxy-D-manno-octulosonate 8-phosphate + H2O <=> 3-Deoxy-D-manno-octulosonate + Orthophosphate (R03350, EC 3.1.3.45). Catalysed by 3-deoxy-D-manno-octulosonate 8-phosphate phosphatase (KDO 8-P phosphatase): Dtpsy_3489.
* 3-Deoxy-D-manno-octulosonate => CMP-3-deoxy-D-manno-octulosonate. CTP + 3-Deoxy-D-manno-octulosonate <=> Diphosphate + CMP-3-deoxy-D-manno-octulosonate (R03351, EC 2.7.7.38). Catalysed by 3-deoxy-manno-octulosonate cytidylyltransferase (CMP-KDO synthetase): Dtpsy_1552.
* Sedoheptulose 7-phosphate <=> D-glycero-beta-D-manno-Heptose 7-phosphate (R05645, EC 5.3.1.28). Catalysed by D-sedoheptulose 7-phosphate isomerase: Dtpsy_0407.
* D-glycero-beta-D-manno-Heptose 1,7-bisphosphate => D-glycero-beta-D-manno-Heptose 1-phosphate. D-glycero-beta-D-manno-Heptose 1,7-bisphosphate + H2O <=> D-glycero-beta-D-manno-Heptose 1-phosphate + Orthophosphate (R05647, EC 3.1.3.82). Catalysed by D-glycero-D-manno-heptose 1,7-bisphosphate phosphatase: Dtpsy_0545.
* Sedoheptulose 7-phosphate <=> D-glycero-alpha-D-manno-Heptose 7-phosphate (R09769, EC 5.3.1.28). Catalysed by D-sedoheptulose 7-phosphate isomerase: Dtpsy_0407.
* D-glycero-alpha-D-manno-Heptose 1,7-bisphosphate => D-glycero-alpha-D-manno-Heptose 1-phosphate. D-glycero-alpha-D-manno-Heptose 1,7-bisphosphate + H2O <=> D-glycero-alpha-D-manno-Heptose 1-phosphate + Orthophosphate (R09771, EC 3.1.3.83). Catalysed by D-glycero-D-manno-heptose 1,7-bisphosphate phosphatase: Dtpsy_0545.
* Octadecanoyl-[acyl-carrier protein] + H. pylori KDO2-lipid IVA <=> Stearoyl-KDO2-lipid IVA + Acyl-carrier protein (R12193, EC 2.3.1.-). Catalysed by Kdo2-lipid IVA lauroyltransferase/acyltransferase: Dtpsy_0684, Dtpsy_0685.
* D-Arabinose 5-phosphate <=> D-Ribulose 5-phosphate (R01530, EC 5.3.1.13). Catalysed by arabinose-5-phosphate isomerase: Dtpsy_3490.
* 3-Deoxy-D-manno-octulosonyl-lipid IV(A) + CMP-3-deoxy-D-manno-octulosonate <=> Di[3-deoxy-D-manno-octulosonyl]-lipid IV(A) + CMP (R06285, EC 2.4.99.13). Catalysed by 3-deoxy-D-manno-octulosonic-acid transferase: Dtpsy_1831.

Other genes on the map
* Dtpsy_0206: O-antigen polymerase [K02847; EC 2.4.99.26]

Compounds on the reference map, across all species
UDP-N-acetyl-alpha-D-glucosamine; D-Ribulose 5-phosphate; Acyl-carrier protein; D-Arabinose 5-phosphate; 3-Deoxy-D-manno-octulosonate; Octadecanoyl-[acyl-carrier protein]; CMP-3-deoxy-D-manno-octulosonate; 3-Deoxy-D-manno-octulosonate 8-phosphate; UDP-2,3-bis(3-hydroxytetradecanoyl)glucosamine; UDP-3-O-(3-hydroxytetradecanoyl)-N-acetylglucosamine; Lipid X; 2,3,2'3'-Tetrakis(3-hydroxytetradecanoyl)-D-glucosaminyl-1,6-beta-D-glucosamine 1,4'-bisphosphate; Lipid A disaccharide; Dodecanoyl-[acyl-carrier protein]; Sedoheptulose 7-phosphate; Tetradecanoyl-[acp]; UDP-3-O-(3-hydroxytetradecanoyl)-D-glucosamine; 3-Deoxy-D-manno-octulosonyl-lipid IV(A); KDO2-lipid IVA; KDO2-lipid A; Lauroyl-KDO2-lipid IV(A); ADP-D-glycero-beta-D-manno-heptose; ADP-L-glycero-beta-D-manno-heptose; D-glycero-beta-D-manno-Heptose 7-phosphate; D-glycero-beta-D-manno-Heptose 1-phosphate; D-glycero-beta-D-manno-Heptose 1,7-bisphosphate; 4-O-Phospho-alpha-Kdo-(2->6)-lipid IVA; D-glycero-alpha-D-manno-Heptose 7-phosphate; D-glycero-alpha-D-manno-Heptose 1,7-bisphosphate; D-glycero-alpha-D-manno-Heptose 1-phosphate; GDP-D-glycero-alpha-D-manno-heptose; Lipid IIA; alpha-Kdo-(2->4)-alpha-Kdo-(2->6)-[4-P-L-Ara4N]-lipid A; (9Z)-Hexadec-9-enoyl-KDO2-lipid IV(A); KDO2-lipid A 1-diphosphate; PEtN-KDO2-lipid A; KDO2-lipid A 1-(2-aminoethyl diphosphate); KDO2-lipid A 1,4'-bis(2-aminoethyl diphosphate); Lipid IVB; Deacyl-lipid IVB; Deacyl-lipid IVA; H. pylori KDO2-lipid A; Palmitoleoyl-myristoyl-KDO2-lipid A; 3'-O-Deacylated KDO2-lipid A; C16-KDO2-lipid A; 1-Dephospho-KDO2-lipid A; 1-PEtN-KDO2-lipid A; 1-PEtN-KDO-lipid A; 4'-Dephosphorylated 1-PEtN-KDO-lipid A; H. pylori KDO-lipid A; Stearoyl-KDO2-lipid IVA; Lipid IIB; (S)-2-Hydroxymyristate-modified lipid A; H. pylori KDO2-lipid IVA

Related pathways
* Pentose phosphate pathway; Amino sugar and nucleotide sugar metabolism
